Clusters of the STRING functional association network
Organism: Equus caballus
Each line gives the genes, then the name.

RTL6, H1-10, SIVA1, ZNF668, ATAT1, PLGRKT, HDLBP, UBL7, MIEN1, CCNB1IP1, HM13, PDCL3, ZNF428, HDAC6, NOL3, ZNF48 -> Mostly uncharacterized, incl. Aggresome assembly, and Alpha-tubulin acetylation
LOC100056754, LOC100147391, LOC100072479, OR8I2, LOC100051914, LOC100146600, LOC102148350, ADGRG7, LOC100071862, LOC100072004, LOC100071996 -> Mostly uncharacterized, incl. EGR2 and SOX10-mediated initiation of Schwann cell myelination, and Olfactory receptor subfamily 6C-like
LOC100147391, LOC100072479, LOC102148350, ADGRG7, LOC100071862, LOC100071996 -> EGR2 and SOX10-mediated initiation of Schwann cell myelination, and Olfactory transduction
H1-10, SIVA1, PLGRKT, MIEN1, PDCL3, NOL3 -> Mixed, incl. Negative regulation of chaperone-mediated protein folding, and Inhibition of cysteine-type endopeptidase activity involved in apoptotic process
LOC100067658, LOC100069389, F7AZ22_HORSE, LOC100050265, LOC102147647, F6YVU3_HORSE -> Olfactory receptor subfamily 6C-like, and Serpentine type 7TM GPCR chemoreceptor Srsx
OR10G6, LOC100072182, LOC100055427, LOC100052091, PSD, CCDC198, LOC100072236, OR8B8, LOC100072200, LOC100072213 -> Postsynaptic endosome membrane, and Odorant binding
OR10G6, LOC100072182, PSD, CCDC198, LOC100072236 -> Postsynaptic endosome membrane, and Odorant binding
LOC100067367, LOC100067391, OR51M1, PADI1, LOC100146186 -> Protein-arginine deiminase, and Serpentine type 7TM GPCR chemoreceptor Srsx
LOC100066263, LOC106781029, LOC100065548, LOC106781306, BNC1, LOC100065589, LOC100065498, LOC106781067, LOC102149353, LOC100065521 -> Protein disconnected-like, and Olfactory Signaling Pathway
LOC100066263, LOC100065548, BNC1, LOC100065589, LOC102149353 -> Protein disconnected-like, and Serpentine type 7TM GPCR chemoreceptor Srsx
LOC100070767, LOC100070801, LOC100066225, LOC100146502, LOC100070660, LOC100070687, LOC100070716, LOC100070740, LOC100070651, LOC100072179, LOC100146388, LOC100066190, LOC100066553, LOC100066417, F6ZNN2_HORSE, F7C4G0_HORSE, C21H5orf51, LOC100147668 -> Fatty acid desaturase, and Odorant binding
LOC100066225, LOC100146502, LOC100070687, LOC100070716, LOC100072179, LOC100146388, LOC100066190, LOC100066553, LOC100066417, F6ZNN2_HORSE, F7C4G0_HORSE, LOC100147668 -> Fatty acid desaturase, and Odorant binding
LOC100070687, LOC100070716, LOC100066190, LOC100066417, F6ZNN2_HORSE -> Fatty acid desaturase, and Odorant binding
LOC100070767, LOC100070801, LOC100070740, LOC100070651, C21H5orf51 -> Mixed, incl. Mitophagy
LOC100071438, LOC100066487, LOC100054306, LOC102148530, MAEL -> Mixed, incl. piP-body, and Olfactory receptor subfamily 6C-like
OR52W1, GPR171, P2RY14, LOC100054250, OR51Q1, LOC100069376, LOC100069365, LOC100069403, LOC100069540, F6SC58_HORSE, LOC100054618, HHEX, OR56A1, OR56A3, OR52L1, LOC100054849, LOC100054809, F7DB46_HORSE, OR13H1, ZNF366, LOC100053322, LOC100066712, INSC, F6Z1Z2_HORSE, GLIS1, SNUPN, F7E2N4_HORSE, GPR87, LOC100147186, LOC100068268, LOC100068286, ISX, LMNTD1, LOC100066618, LOC100069556, SMOC2, LOC100629205, LOC100054896, SAP130, MSANTD1 -> G protein-coupled purinergic nucleotide receptor activity, and Serpentine type 7TM GPCR chemoreceptor Srsx
GPR171, P2RY14, LOC100054618, HHEX, OR56A1, OR56A3, OR52L1, LOC100054849, LOC100054809, OR13H1, ZNF366, INSC, F6Z1Z2_HORSE, GLIS1, GPR87, LOC100147186, LOC100068268, LOC100068286, ISX, LMNTD1, LOC100629205, LOC100054896 -> Mostly uncharacterized, incl. G protein-coupled purinergic nucleotide receptor activity, and Regulation of asymmetric cell division
GPR171, P2RY14, HHEX, OR56A1, OR56A3, OR52L1, LOC100054849, OR13H1, ZNF366, INSC, GLIS1, GPR87, ISX, LMNTD1, LOC100054896 -> Mixed, incl. P2Y14 purinoceptor, and Regulation of asymmetric cell division
GPR171, P2RY14, OR56A1, OR56A3, OR52L1 -> Mixed, incl. P2Y14 purinoceptor, and G protein-coupled purinergic nucleotide receptor activity
HHEX, OR13H1, ZNF366, INSC, GLIS1, ISX -> Mixed, incl. Regulation of asymmetric cell division, and C2H2-type zinc-finger protein GLI-like
LOC100054618, LOC100054809, F6Z1Z2_HORSE, LOC100147186, LOC100068286 -> Serpentine type 7TM GPCR chemoreceptor Srsx
UBL7, CCNB1IP1, HM13, ZNF428, ZNF48 -> Mixed, incl. Regulation of HMOX1 expression and activity, and Chiasma assembly
OR52W1, LOC100054250, OR51Q1, LOC100069376, LOC100069365, LOC100069403, LOC100069540, F6SC58_HORSE, F7DB46_HORSE, LOC100053322, LOC100066712, SNUPN, F7E2N4_HORSE, LOC100066618, LOC100069556, SMOC2, SAP130, MSANTD1 -> Mostly uncharacterized, incl. Positive regulation of vascular wound healing, and snRNA transport
OR52W1, LOC100054250, LOC100069376, LOC100069365, F6SC58_HORSE, LOC100053322, LOC100066712, SNUPN, LOC100066618, LOC100069556, SMOC2, SAP130, MSANTD1 -> Mostly uncharacterized, incl. Positive regulation of vascular wound healing, and snRNA transport
OR52W1, SNUPN, SMOC2, SAP130, MSANTD1 -> Mixed, incl. Positive regulation of vascular wound healing, and snRNA transport
OR51Q1, LOC100069403, LOC100069540, F7DB46_HORSE, F7E2N4_HORSE -> Mixed, incl. SPRY domain, and FCGR activation
LZIC, LOC100068732, TMEM144, LOC100068835, LOC100068769 -> Mixed, incl. Beta-catenin-interacting ICAT domain, and Carbohydrate transmembrane transporter activity
LOC100057541, LOC100057428, KCNRG, LOC100057747, LOC100058588 -> Negative regulation of delayed rectifier potassium channel activity, and Odorant binding
LOC100630245, OR6P1, LOC106783418, F6WPG8_HORSE, LOC100057894 -> Mixed, incl. Arginine binding, and Olfactory receptor
DPY19L3, PCDHB14, LOC100065674, OR5M11, OR5AR1, LOC100065803, LOC100054453, F7AHV9_HORSE, LOC100055129, LOC100071218, OR4Q2, ANO3, SLC30A10, TOM1L1, MOXD1, GALNTL5, CCDC126, BRINP3, RAP1GDS1, ENOX1, LOC100062441, LOC100054498, ENSECAP00000038644, MAP3K11, LOC100054355, MAP4K1 -> Mostly uncharacterized, incl. Ultradian rhythm, and RHOT2 GTPase cycle
DPY19L3, PCDHB14, OR5M11, OR5AR1, LOC100065803, LOC100054453, F7AHV9_HORSE, LOC100055129, OR4Q2, ANO3, SLC30A10, TOM1L1, MOXD1, GALNTL5, CCDC126, BRINP3, RAP1GDS1, ENOX1, ENSECAP00000038644, MAP3K11, MAP4K1 -> Mostly uncharacterized, incl. Ultradian rhythm, and RHOT2 GTPase cycle
DPY19L3, PCDHB14, OR5M11, OR5AR1, LOC100065803, LOC100054453, ANO3, SLC30A10, TOM1L1, MOXD1, GALNTL5, CCDC126, BRINP3, RAP1GDS1, ENOX1, ENSECAP00000038644 -> Mostly uncharacterized, incl. Ultradian rhythm, and RHOT2 GTPase cycle
DPY19L3, PCDHB14, OR5M11, OR5AR1, TOM1L1, MOXD1, GALNTL5, CCDC126, BRINP3, RAP1GDS1, ENOX1 -> Mostly uncharacterized, incl. Ultradian rhythm, and RHOT2 GTPase cycle
DPY19L3, OR5AR1, MOXD1, GALNTL5, RAP1GDS1 -> Mixed, incl. RHOT2 GTPase cycle, and Octopamine metabolic process
LOC100070780, LOC100067529, F6WWF7_HORSE, OR2A25, LOC100053427, CD2BP2, LOC100058023, F7D9M1_HORSE, LOC100058108, TMEM164, MINK1, SLC25A12, PPP1R10, SLC37A3, ZRANB2, TMEM14A, PTRHD1, OR13C3, TXLNA, SURF2, ARHGAP17, LOC100057734, KIAA1958, ENSECAP00000030255, LOC100057789, ANO2, ALS2CL, LOC111776065, SSBP2, H1-5, LOC100057695, LOC100064772, LOC100070749, YPEL4, SETD4, ENSECAP00000046209 -> Mostly uncharacterized, incl. TMEM14 family, and Putative peptidyl-tRNA hydrolase PTRHD1
LOC100070780, OR2A25, LOC100058108, TMEM164, MINK1, SLC25A12, PPP1R10, SLC37A3, TMEM14A, TXLNA, SURF2, ARHGAP17, LOC100057734, KIAA1958, LOC100057789, ANO2, ALS2CL, YPEL4, SETD4 -> Mostly uncharacterized, incl. TMEM14 family, and Sulfur-containing amino acid secondary active transmembrane transporter activity
TMEM164, MINK1, SLC25A12, PPP1R10, SLC37A3, TMEM14A, TXLNA, SURF2, ARHGAP17, KIAA1958, ANO2, ALS2CL, YPEL4, SETD4 -> Mostly uncharacterized, incl. TMEM14 family, and Sulfur-containing amino acid secondary active transmembrane transporter activity
TMEM164, TMEM14A, TXLNA, ARHGAP17, ANO2, ALS2CL -> Mixed, incl. TMEM14 family, and Taxilin family
SLC25A12, PPP1R10, SLC37A3, KIAA1958, YPEL4, SETD4 -> Mixed, incl. Sulfur-containing amino acid secondary active transmembrane transporter activity, and Rubisco LSMT substrate-binding
LOC100067529, LOC100053427, CD2BP2, LOC100058023, F7D9M1_HORSE, ZRANB2, PTRHD1, OR13C3, ENSECAP00000030255, LOC111776065, SSBP2, H1-5, LOC100057695, LOC100064772, ENSECAP00000046209 -> Mostly uncharacterized, incl. Putative peptidyl-tRNA hydrolase PTRHD1, and GYF domain
